Sulfur metabolism - Tatumella citrea
KEGG pathway tci00920
Organism: Tatumella citrea (Prokaryotes > Bacteria > Enterobacteria > Tatumella)
The steps and any description are KEGG's general ones. This genome's genes are matched to them by orthology.
Class: Metabolism > Energy metabolism

Assimilatory sulfate reduction, sulfate => H2S (module M00176, complete in this genome)
1) Sulfate <=> Adenylyl sulfate. ATP + Sulfate <=> Diphosphate + Adenylyl sulfate (R00529, EC 2.7.7.4). Catalysed by sulfate adenylyltransferase subunit 1: A7K98_04800; sulfate adenylyltransferase subunit 2: A7K98_04795.
2) Adenylyl sulfate => 3'-Phosphoadenylyl sulfate. ATP + Adenylyl sulfate <=> ADP + 3'-Phosphoadenylyl sulfate (R00509, EC 2.7.1.25). Catalysed by adenylylsulfate kinase: A7K98_04805.
3) 3'-Phosphoadenylyl sulfate => Sulfite. Thioredoxin + 3'-Phosphoadenylyl sulfate <=> Thioredoxin disulfide + Sulfite + Adenosine 3',5'-bisphosphate (R02021, EC 1.8.4.8). Catalysed by phosphoadenosine phosphosulfate reductase: A7K98_04780.
4) Sulfite <=> Hydrogen sulfide. Hydrogen sulfide + 3 NADP+ + 3 H2O <=> Sulfite + 3 NADPH + 3 H+ (R00858, EC 1.8.1.2). Catalysed by sulfite reductase (NADPH) flavoprotein alpha-component: A7K98_20595, A7K98_04770; sulfite reductase (NADPH) hemoprotein beta-component: A7K98_04775.

Cysteine biosynthesis, serine => cysteine (module M00021, complete in this genome)
1) L-Serine => O-Acetyl-L-serine. L-Serine + Acetyl-CoA <=> O-Acetyl-L-serine + CoA (R00586, EC 2.3.1.30). Catalysed by serine O-acetyltransferase: A7K98_19985, A7K98_12385.
2) O-Acetyl-L-serine + Hydrogen sulfide => L-Cysteine. O-Acetyl-L-serine + Hydrogen sulfide <=> L-Cysteine + Acetate (R00897, EC 2.5.1.47). Catalysed by cysteine synthase: A7K98_05380, A7K98_14350.

Further reactions
  3'-Phosphoadenylyl sulfate => Adenylyl sulfate. 3'-Phosphoadenylyl sulfate + H2O <=> Adenylyl sulfate + Orthophosphate (R00508, EC 3.1.3.7). Catalysed by 3'(2'), 5'-bisphosphate nucleotidase: A7K98_17075.
  O-Succinyl-L-homoserine + Hydrogen sulfide => Succinate + L-Homocysteine. O-Succinyl-L-homoserine + Hydrogen sulfide <=> L-Homocysteine + Succinate (R01288, EC 2.5.1.48). Catalysed by cystathionine gamma-synthase: A7K98_19825.
  Hydrogen sulfide => Polysulfide. n Hydrogen sulfide + n Quinone <=> Polysulfide + n Hydroquinone (R10152, EC 1.8.5.4). Catalysed by sulfide:quinone oxidoreductase: A7K98_10925.
  Thiosulfate => Sulfite. Thiosulfate + Cyanide ion <=> Sulfite + Thiocyanate (R01931, EC 2.8.1.1). Catalysed by thiosulfate/3-mercaptopyruvate sulfurtransferase: A7K98_14845; thiosulfate sulfurtransferase: A7K98_00260.
  L-Homoserine => O-Succinyl-L-homoserine. Succinyl-CoA + L-Homoserine <=> CoA + O-Succinyl-L-homoserine (R01777, EC 2.3.1.46). Catalysed by homoserine O-succinyltransferase/O-acetyltransferase: A7K98_18235.
  Taurine => Sulfite. Taurine + 2-Oxoglutarate + Oxygen <=> Sulfite + Aminoacetaldehyde + Succinate + CO2 (R05320, EC 1.14.11.17). Catalysed by taurine dioxygenase: A7K98_15350.
  Alkanesulfonate => Sulfite. Alkanesulfonate + Reduced FMN + Oxygen <=> Aldehyde + FMN + Sulfite + H2O (R07210, EC 1.14.14.5). Catalysed by FMN reductase: A7K98_00115; alkanesulfonate monooxygenase: A7K98_16985, A7K98_01865, A7K98_08625, A7K98_11655.
  Dimethyl sulfone => Methanesulfonic acid. Dimethyl sulfone + 2 Reduced FMN + 2 Oxygen <=> Methanesulfonic acid + Formaldehyde + 2 FMN + 2 H2O (R10203, EC 1.14.14.35). Catalysed by dimethylsulfone monooxygenase: A7K98_20655, A7K98_07675.
  Methanesulfonic acid => Sulfite. Methanesulfonic acid + Reduced FMN + Oxygen <=> FMN + Sulfite + H2O + Formaldehyde (R10206, EC 1.14.14.34, 1.14.14.5). Catalysed by FMN reductase: A7K98_00115; alkanesulfonate monooxygenase: A7K98_16985, A7K98_01865, A7K98_08625, A7K98_11655.

Other genes on the map
  A7K98_14435: thiosulfate transporter subunit [K02048]
  A7K98_19915: sulfate transporter subunit [K23163]
  A7K98_14430: sulfate ABC transporter permease subunit CysT [K02046]
  A7K98_14425: sulfate ABC transporter permease subunit CysW [K02047]
  A7K98_14420: sulfate/thiosulfate transporter subunit [K02045; EC 7.3.2.3]
  A7K98_07925: taurine ABC transporter substrate-binding protein [K15551]
  A7K98_15335: taurine ABC transporter substrate-binding protein [K15551]
  A7K98_07930: taurine ABC transporter permease [K15552]
  A7K98_15345: taurine ABC transporter permease [K15552]
  tauB (A7K98_15340): taurine transporter ATP-binding subunit [K10831; EC 7.6.2.7]
  A7K98_09580: nitrate ABC transporter substrate-binding protein [K15553]
  A7K98_12210: sulfonate ABC transporter substrate-binding protein [K15553]
  A7K98_12420: nitrate ABC transporter substrate-binding protein [K15553]
  A7K98_07665: hypothetical protein [K15553]
  A7K98_07670: ABC transporter [K15553]
  A7K98_11585: ABC transporter substrate-binding protein [K15553]
  A7K98_11645: sulfonate ABC transporter substrate-binding protein [K15553]
  A7K98_11650: aliphatic sulfonate-binding protein [K15553]
  A7K98_16980: nitrate ABC transporter substrate-binding protein [K15553]
  A7K98_08620: sulfonate ABC transporter substrate-binding protein [K15553]
  A7K98_16995: ABC transporter substrate-binding protein [K15553]
  A7K98_20625: sulfonate ABC transporter substrate-binding protein [K15553]
  A7K98_12215: ABC transporter permease [K15554]
  A7K98_12395: ABC transporter permease [K15554]
  A7K98_07660: ABC transporter permease [K15554]
  ssuC (A7K98_11640): alkanesulfonate transporter permease subunit [K15554]
  A7K98_20640: ABC transporter permease [K15554]
  A7K98_17000: sulfonate ABC transporter permease [K15554]
  A7K98_12220: sulfonate ABC transporter ATP-binding protein [K15555; EC 7.6.2.14]
  A7K98_12390: ABC transporter ATP-binding protein [K15555; EC 7.6.2.14]
  A7K98_07655: sulfonate ABC transporter ATP-binding protein [K15555; EC 7.6.2.14]
  A7K98_11635: aliphatic sulfonates ABC transporter ATP-binding protein [K15555; EC 7.6.2.14]
  A7K98_20635: sulfonate ABC transporter ATP-binding protein [K15555; EC 7.6.2.14]
  A7K98_17005: ABC transporter [K15555; EC 7.6.2.14]

Modules complete in this genome
  Cysteine biosynthesis, serine => cysteine (M00021)
  Assimilatory sulfate reduction, sulfate => H2S (M00176)
